Ether lipid metabolism - Klebsiella huaxiensis
KEGG pathway klw00565
Organism: Klebsiella huaxiensis (Prokaryotes > Bacteria > Enterobacteria > Klebsiella)
Genes are placed on KEGG's reference pathway by orthology. The organism may not use every step.
Class: Metabolism > Lipid metabolism

Genes:
- DA718_28265: phospholipase
